L-threonine biosynthesis in Legionella beliardensis

Class: Amino-acid biosynthesis. Proteins placed by automatic annotation (unreviewed entries).

Sub-pathway: L-threonine from L-aspartate
Step 1 of 5: aspartate kinase (EC 2.7.2.4). Genes: thrA (NCTC13315_02275, A0A378I406)
  L-aspartate + ATP = 4-phospho-L-aspartate + ADP [RHEA:23776]
Step 2 of 5: aspartate-semialdehyde dehydrogenase (EC 1.2.1.11). Genes: asd (NCTC13315_02173, A0A378I362)
  L-aspartate 4-semialdehyde + phosphate + NADP(+) = 4-phospho-L-aspartate + NADPH + H(+) [RHEA:24284]

Not placed at a step:
Other members. Genes: lysC (NCTC13315_02052, A0A378I2V5)
